A KEGG organism pathway
Organism: Actinomyces lilanjuaniae (Prokaryotes > Bacteria > Actinomycetota > Actinomyces)
Genes are placed on KEGG's reference pathway by orthology. The organism may not use every step.
Only part of this genome's gene assignments is listed here.

Reactions:
- Acetyl-CoA <=> Acetyl phosphate. Acetyl-CoA + Orthophosphate <=> CoA + Acetyl phosphate (R00230, EC 2.3.1.8). Catalysed by phosphate acetyltransferase: D5R93_09780.
- L-Cysteate => Taurine. L-Cysteate <=> Taurine + CO2 (R01682, EC 4.1.1.15). Catalysed by glutamate decarboxylase: D5R93_00860.
- L-Alanine <=> Pyruvate. L-Alanine + NAD+ + H2O <=> Pyruvate + Ammonia + NADH + H+ (R00396, EC 1.4.1.1). Catalysed by alanine dehydrogenase: ald (D5R93_10240).
- 3-Sulfino-L-alanine => Hypotaurine. 3-Sulfino-L-alanine <=> Hypotaurine + CO2 (R02466, EC 4.1.1.15). Catalysed by glutamate decarboxylase: D5R93_00860.

This pathway is Taurine and hypotaurine metabolism - Actinomyces lilanjuaniae.
KEGG pathway alil00430
Class: Metabolism > Metabolism of other amino acids
